Glutathione metabolism in Neoroseomonas alkaliterrae

Class: Sulfur metabolism. Proteins placed by automatic annotation (unreviewed entries).

Member: glutathione gamma-glutamate hydrolase (EC 3.4.19.13); gamma-glutamyltransferase (EC 2.3.2.2). Genes: FHS88_002310 (A0A840Y1B6), FHS88_001778 (A0A840Y6E0)
  glutathione + H2O = L-cysteinylglycine + L-glutamate [RHEA:28807]
  an S-substituted glutathione + H2O = an S-substituted L-cysteinylglycine + L-glutamate [RHEA:59468]
  an N-terminal (5-L-glutamyl)-[peptide] + an alpha-amino acid = 5-L-glutamyl amino acid + an N-terminal L-alpha-aminoacyl-[peptide] [RHEA:23904]
Member: glutathione gamma-glutamate hydrolase (EC 3.4.19.13); gamma-glutamyltransferase (EC 2.3.2.2). Genes: FHS88_002132 (A0A840XQ15)
  an S-substituted glutathione + H2O = an S-substituted L-cysteinylglycine + L-glutamate [RHEA:59468]
  an N-terminal (5-L-glutamyl)-[peptide] + an alpha-amino acid = 5-L-glutamyl amino acid + an N-terminal L-alpha-aminoacyl-[peptide] [RHEA:23904]
  glutathione + H2O = L-cysteinylglycine + L-glutamate [RHEA:28807]
